# Arginine and proline metabolism - Pelodictyon luteolum
KEGG pathway plt00330
Organism: Pelodictyon luteolum (Prokaryotes > Bacteria > Chlorobiota > Pelodictyon)
Derived from the reference map by orthology, which does not show that the pathway is active here.
Class: Metabolism > Amino acid metabolism

Proline biosynthesis, glutamate => proline (module M00015, complete in this genome):
Step 1: L-Glutamate => L-Glutamyl 5-phosphate. ATP + L-Glutamate <=> ADP + L-Glutamyl 5-phosphate (R00239, EC 2.7.2.11). Catalysed by glutamate 5-kinase: Plut_1477.
Step 2: L-Glutamyl 5-phosphate => L-Glutamate 5-semialdehyde. L-Glutamate 5-semialdehyde + Orthophosphate + NADP+ <=> L-Glutamyl 5-phosphate + NADPH + H+ (R03313, EC 1.2.1.41). Catalysed by glutamate-5-semialdehyde dehydrogenase: Plut_1479.
Step 3: L-Glutamate 5-semialdehyde <=> (S)-1-Pyrroline-5-carboxylate. L-Glutamate 5-semialdehyde <=> (S)-1-Pyrroline-5-carboxylate + H2O (R03314). Non-enzymatic.
Step 4: (S)-1-Pyrroline-5-carboxylate <=> L-Proline. L-Proline + NADP+ <=> (S)-1-Pyrroline-5-carboxylate + NADPH + H+ (R01251, EC 1.5.1.2). Catalysed by pyrroline-5-carboxylate reductase: Plut_0150.

Further reactions:
  L-Arginine => Agmatine. L-Arginine <=> Agmatine + CO2 (R00566, EC 4.1.1.19). Catalysed by arginine decarboxylase: Plut_0567.
  N4-Acetylaminobutanal => 4-Acetamidobutanoate. N4-Acetylaminobutanal + NAD+ + H2O <=> 4-Acetamidobutanoate + NADH + H+ (R05050, EC 1.2.1.3). Catalysed by aldehyde dehydrogenase (NAD+): Plut_0300.
  (S)-1-Pyrroline-5-carboxylate <=> L-Proline. L-Proline + NAD+ <=> (S)-1-Pyrroline-5-carboxylate + NADH + H+ (R01248, EC 1.5.1.2). Catalysed by pyrroline-5-carboxylate reductase: Plut_0150.
  Agmatine => N-Carbamoylputrescine. Agmatine + H2O <=> N-Carbamoylputrescine + Ammonia (R01416, EC 3.5.3.12). Catalysed by agmatine deiminase: Plut_1512.
  N-Carbamoylputrescine => Putrescine. N-Carbamoylputrescine + H2O <=> Putrescine + CO2 + Ammonia (R01152, EC 3.5.1.53). Catalysed by N-carbamoylputrescine amidase: Plut_1514.
  4-Aminobutyraldehyde => 4-Aminobutanoate. 4-Aminobutyraldehyde + NADP+ + H2O <=> 4-Aminobutanoate + NADPH + H+ (R01986, EC 1.2.1.3). Catalysed by aldehyde dehydrogenase (NAD+): Plut_0300.
  4-Aminobutyraldehyde => 4-Aminobutanoate. 4-Aminobutyraldehyde + NAD+ + H2O <=> 4-Aminobutanoate + NADH + H+ (R02549, EC 1.2.1.3). Catalysed by aldehyde dehydrogenase (NAD+): Plut_0300.
  L-1-Pyrroline-3-hydroxy-5-carboxylate => Hydroxyproline. Hydroxyproline + NAD+ <=> L-1-Pyrroline-3-hydroxy-5-carboxylate + NADH + H+ (R03291, EC 1.5.1.2). Catalysed by pyrroline-5-carboxylate reductase: Plut_0150.
  L-1-Pyrroline-3-hydroxy-5-carboxylate => Hydroxyproline. Hydroxyproline + NADP+ <=> L-1-Pyrroline-3-hydroxy-5-carboxylate + NADPH + H+ (R03293, EC 1.5.1.2). Catalysed by pyrroline-5-carboxylate reductase: Plut_0150.
  L-erythro-4-Hydroxyglutamate => (4R)-4-Hydroxy-2-oxoglutarate. L-erythro-4-Hydroxyglutamate + 2-Oxoglutarate <=> (4R)-4-Hydroxy-2-oxoglutarate + L-Glutamate (R05052, EC 2.6.1.1). Catalysed by aspartate aminotransferase: Plut_1189.

Modules complete in this genome:
  Proline biosynthesis, glutamate => proline (M00015)
